One subsystem of EMBL GEMs Gloeobacter violaceus PCC 7421, a genome-scale metabolic model of Gloeobacter violaceus PCC 7421: 26 reactions and 12 genes.
The model file names no subsystems; reactions are grouped by the subsystem or pathway that their identifiers have in BiGG, VMH, KEGG or MetaCyc, so a group may be only a fragment of its pathway.

1. Acetyl-CoA acyltransferase (hexadecanoyl-CoA), (r)
   3-Oxooctadecanoyl-CoA + CoA <-> Acetyl-CoA + Palmitoyl-CoA (n-C16:0CoA)  (cytosol)

2. Acetyl-CoA C-acyltransferase (tetradecanoyl-CoA) (r), EC 2.3.1.9
   Acetyl-CoA + Tetradecanoyl-CoA (n-C14:0CoA) <-> 3-Oxohexadecanoyl-CoA + CoA  (cytosol)

3. 3-hydroxyacyl-CoA dehydrogenase (3-oxohexadecanoyl-CoA), EC 1.1.1.35
   3-Oxohexadecanoyl-CoA + H+ + NADH <-> (S)-3-Hydroxyhexadecanoyl-CoA + NAD+  (cytosol)

4. 3-hydroxyacyl-CoA dehydratase (3-hydroxyhexadecanoyl-CoA), EC 4.2.1.74
   (S)-3-Hydroxyhexadecanoyl-CoA <-> H2O + Trans-Hexadec-2-enoyl-CoA  (cytosol)
   Genes: NP_925495.1

5. 3-cis-2-trans-enoyl-CoA isomerase, EC 5.3.3.8
   Hexadecenoyl-CoA (n-C16:1CoA) <-> Trans-Hexadec-2-enoyl-CoA  (cytosol)
   Genes: NP_925495.1

6. Acetyl-CoA carboxylase, EC 6.4.1.2
   Acetyl-CoA + ATP + Bicarbonate -> ADP + H+ + Malonyl-CoA + Phosphate  (cytosol)
   Genes: NP_924232.1 and NP_924551.1 and NP_924958.1 and NP_925810.1

7. Malonyl-CoA-ACP transacylase, EC 2.3.1.86
   Acyl carrier protein + Malonyl-CoA <-> CoA + Malonyl-[acyl-carrier protein]  (cytosol)
   Genes: NP_925091.1

8. Beta-ketoacyl-ACP synthase, EC 2.3.1.86
   Acetyl-ACP + H+ + Malonyl-[acyl-carrier protein] -> Acyl carrier protein + Acetoacetyl-ACP + CO2  (cytosol)
   Genes: NP_924037.1 or NP_925799.1 or NP_926638.1 or NP_926960.1

9. Acetyl-CoA ACP transacylase, EC 2.3.1.86
   Acyl carrier protein + Acetyl-CoA <-> Acetyl-ACP + CoA  (cytosol)
   Genes: NP_925466.1 or NP_926960.1

10. Beta-ketoacyl-ACP synthase (2), EC 2.3.1.180
   Acetyl-CoA + H+ + Malonyl-[acyl-carrier protein] -> Acetoacetyl-ACP + CO2 + CoA  (cytosol)
   Genes: NP_925466.1 or NP_926960.1

11. 3-hydroxy-myristoyl-ACP synthesis
   Dodecanoyl-ACP (n-C12:0ACP) + 2 H+ + Malonyl-[acyl-carrier protein] + NADPH -> (R)-3-Hydroxytetradecanoyl-[acyl-carrier protein] + Acyl carrier protein + CO2 + NADP+  (cytosol)
   Genes: NP_924037.1 and NP_925496.1

12. Malonyl-ACP decarboxylase, EC 4.1.1.87
   H+ + Malonyl-[acyl-carrier protein] -> Acetyl-ACP + CO2  (cytosol)
   Genes: NP_926960.1

13. Acyl-CoA dehydrogenase (hexanoyl-CoA), EC 1.3.99.3
   FAD + Hexanoyl-CoA (n-C6:0CoA) <-> FADH2 + Trans-Hex-2-enoyl-CoA  (cytosol)

14. 3-hydroxyacyl-CoA dehydratase (3-hydroxyhexanoyl-CoA), EC 4.2.1.74
   (S)-3-Hydroxyhexanoyl-CoA <-> H2O + Trans-Hex-2-enoyl-CoA  (cytosol)
   Genes: NP_925495.1

15. Acyl-CoA dehydrogenase (decanoyl-CoA), EC 1.3.99.3
   Decanoyl-CoA (n-C10:0CoA) + FAD <-> Trans-Dec-2-enoyl-CoA + FADH2  (cytosol)

16. 3-hydroxyacyl-CoA dehydratase (3-hydroxydecanoyl-CoA), EC 4.2.1.74
   (S)-3-Hydroxydecanoyl-CoA <-> Trans-Dec-2-enoyl-CoA + H2O  (cytosol)
   Genes: NP_925495.1

17. 3-cis-2-trans-enoyl-CoA isomerase, EC 5.3.3.8
   Tetradecenoyl-CoA (n-C14:1CoA) <-> Trans-Tetradec-2-enoyl-CoA  (cytosol)
   Genes: NP_925495.1

18. 3-hydroxyacyl-CoA dehydratase (3-hydroxytetradecanoyl-CoA), EC 4.2.1.74
   (S)-3-Hydroxytetradecanoyl-CoA <-> H2O + Trans-Tetradec-2-enoyl-CoA  (cytosol)
   Genes: NP_925495.1

19. 3-cis-2-trans-enoyl-CoA isomerase, EC 5.3.3.8
   Octadecenoyl-CoA (n-C18:1CoA) <-> Trans-Octadec-2-enoyl-CoA  (cytosol)
   Genes: NP_925495.1

20. 3-hydroxyacyl-CoA dehydratase (3-hydroxyoctadecanoyl-CoA), EC 4.2.1.134
   (S)-3-Hydroxyoctadecanoyl-CoA <-> H2O + Trans-Octadec-2-enoyl-CoA  (cytosol)
   Genes: NP_925495.1

21. 3-hydroxyacyl-CoA dehydrogenase (acetoacetyl-CoA), EC 1.1.1.35
   Acetoacetyl-CoA + H+ + NADH <-> (S)-3-Hydroxybutanoyl-CoA + NAD+  (cytosol)

22. 3-hydroxyacyl-CoA dehydratase (3-hydroxybutanoyl-CoA), EC 4.2.1.55
   (S)-3-Hydroxybutanoyl-CoA <-> Crotonoyl-CoA + H2O  (cytosol)
   Genes: NP_925495.1

23. 3-hydroxyacyl-CoA dehydrogenase (3-oxohexanoyl-CoA), EC 1.1.1.35
   3-Oxohexanoyl-CoA + H+ + NADH <-> (S)-3-Hydroxyhexanoyl-CoA + NAD+  (cytosol)

24. 3-hydroxyacyl-CoA dehydrogenase (3-oxodecanoyl-CoA), EC 1.1.1.35
   3-Oxodecanoyl-CoA + H+ + NADH <-> (S)-3-Hydroxydecanoyl-CoA + NAD+  (cytosol)

25. 3-hydroxyacyl-CoA dehydrogenase (3-oxotetradecanoyl-CoA), EC 1.1.1.35
   (S)-3-Hydroxytetradecanoyl-CoA + NAD+ -> 3-Oxotetradecanoyl-CoA + H+ + NADH  (cytosol)

26. 3-hydroxyacyl-CoA dehydrogenase (3-oxooctadecanoyl-CoA), peroxisomal, EC 1.1.1.35
   3-Oxooctadecanoyl-CoA + H+ + NADH <-> (S)-3-Hydroxyoctadecanoyl-CoA + NAD+  (cytosol)

Subsystem: Membrane Lipid Metabolism